Chorismate biosynthesis in Enterococcus thailandicus

Class: Metabolic intermediate biosynthesis. Proteins placed by automatic annotation (unreviewed entries).

Sub-pathway: chorismate from D-erythrose 4-phosphate and phosphoenolpyruvate
Step 2 of 7: 3-dehydroquinate synthase (EC 4.2.3.4). Genes: aroB (A6E74_03515, A0A179ETJ3)
  7-phospho-2-dehydro-3-deoxy-D-arabino-heptonate = 3-dehydroquinate + phosphate [RHEA:21968]
Step 3 of 7: 3-dehydroquinate dehydratase (EC 4.2.1.10). Genes: aroD (A6E74_08505, A0A179ERM1)
  3-dehydroquinate = 3-dehydroshikimate + H2O [RHEA:21096]
Step 4 of 7: shikimate dehydrogenase (NADP(+)) (EC 1.1.1.25); quinate/shikimate dehydrogenase [NAD(P)(+)] (EC 1.1.1.282); quinate/shikimate dehydrogenase (NAD(+)) (EC 1.1.1.24). Genes: aroE (A6E74_03525, A0A179EUM9)
  shikimate + NADP(+) = 3-dehydroshikimate + NADPH + H(+) [RHEA:17737]
  shikimate + NAD(+) = 3-dehydroshikimate + NADH + H(+) [RHEA:17741]
  L-quinate + NAD(+) = 3-dehydroquinate + NADH + H(+) [RHEA:22364]
Step 5 of 7: shikimate kinase (EC 2.7.1.71). Genes: aroK (A6E74_03500, A0A179EUC6)
  shikimate + ATP = 3-phosphoshikimate + ADP + H(+) [RHEA:13121]
Step 6 of 7: 3-phosphoshikimate 1-carboxyvinyltransferase (EC 2.5.1.19). Genes: aroA (A6E74_03505, A0A179EU51)
  3-phosphoshikimate + phosphoenolpyruvate = 5-O-(1-carboxyvinyl)-3-phosphoshikimate + phosphate [RHEA:21256]
Step 7 of 7: chorismate synthase (EC 4.2.3.5). Genes: aroC (A6E74_03510, A0A179ETG2)
  5-O-(1-carboxyvinyl)-3-phosphoshikimate = chorismate + phosphate [RHEA:21020]
